L-phenylalanine biosynthesis in Aliarcobacter vitoriensis

Class: Amino-acid biosynthesis. Proteins placed by automatic annotation (unreviewed entries).

Sub-pathway: phenylpyruvate from prephenate
Step 1 of 1: prephenate dehydratase (EC 4.2.1.51); chorismate mutase (EC 5.4.99.5). Genes: pheA (CRU91_10515, A0A366MPG7)
  prephenate + H(+) = 3-phenylpyruvate + CO2 + H2O [RHEA:21648]
  chorismate = prephenate [RHEA:13897]
